Organism: Saccharothrix espanaensis DSM 44229. Proteins placed by automatic annotation (unreviewed entries).

Sub-pathway: L-alanine and anthranilate from L-kynurenine
Step 1 of 1: kynureninase (EC 3.7.1.3). Genes: kynU (BN6_03090, K0JQ44)
  3-hydroxy-L-kynurenine + H2O = 3-hydroxyanthranilate + L-alanine + H(+) [RHEA:25143]
  L-kynurenine + H2O = anthranilate + L-alanine + H(+) [RHEA:16813]

Pathway: L-kynurenine degradation (amino-acid degradation) in Saccharothrix espanaensis DSM 44229.
